EMBL GEMs Neorhizobium galegae bv orientalis str HAMBI 540: Tyrosine metabolism
Organism: Neorhizobium galegae bv orientalis str HAMBI 540
6 reactions and 4 genes.
The model file names no subsystems; reactions are grouped by the subsystem or pathway that their identifiers have in BiGG, VMH, KEGG or MetaCyc, so a group may be only a fragment of its pathway.

1. 4 Hydroxyphenylpyruvateoxygen oxidoreductase (34HPPOR), EC 1.13.11.27
   3-(4-Hydroxyphenyl)pyruvate + O2 → CO2 + Homogentisate  (cytosol)
   Genes: WP_038587877.1

2. Homogentisateoxygen 1 2 oxidoreductase  decyclizing (HGNTOR), EC 1.13.11.5
   O2 + Homogentisate → H+ + 4 Maleylacetoacetate  (cytosol)
   Genes: WP_038587867.1

3. Maleylacetoacetate isomerase (MACACI), EC 5.2.1.2
   4 Maleylacetoacetate → 4 Fumarylacetoacetate  (cytosol)
   Genes: WP_038587862.1

4. Fumarylacetoacetase (FUMAC), EC 3.7.1.2
   H2O + 4 Fumarylacetoacetate → Acetoacetate + Fumarate + H+  (cytosol)

5. 5 carboxymethyl 2 hydroxymuconate delta isomerase (5CM2HMUDI), EC 5.3.3.10
   5-Carboxymethyl-2-hydroxymuconate → 5-Carboxy-2-oxohept-3-enedioate  (cytosol)

6. 2-hydroxyhepta-2,4-diene-1,7-dioate isomerase (HHDDI)
   2-Hydroxyhepta-2-4-dienedioate ⇌ 2-Oxohept-3-ene-1,7-dioate  (cytosol)
   Genes: WP_038591620.1

Genes: WP_038587877.1, WP_038587867.1, WP_038591620.1, WP_038587862.1